Biotin metabolism in Blautia luti ERR1022471
Subsystem of AGORA2 Blautia luti ERR1022471, a genome-scale metabolic model of Blautia luti ERR1022471, version 2.01. It holds 4 reactions and 9 genes.

- 8-Amino-7-oxononanoate + S-Adenosyl-L-methionine <-> S-Adenosyl-4-methylthio-2-oxobutanoate + 7,8-Diaminononanoate in the cytosol. adenosylmethionine-8-amino-7-oxononanoate transaminase (EC 2.6.1.62), encoded by ERR1022471.contigs.RAST.CDS.1008. MetaNetX MNXR700.
- ATP + Carbon dioxide + 7,8-Diaminononanoate -> ADP + Dethiobiotin + 3 proton + hydrogenphosphate in the cytosol. dethiobiotin synthase (EC 6.3.3.3), encoded by ERR1022471.contigs.RAST.CDS.1007. MetaNetX MNXR1455.
- S-Adenosyl-L-methionine + Dethiobiotin + Sulfur -> Biotin + 5-Deoxyadenosine + proton + L-methionine in the cytosol. Biotin synthase (EC 2.8.1.6), encoded by ERR1022471.contigs.RAST.CDS.1006. MetaNetX MNXR81823.
- Holocarboxylase (biotin covalent bound to Lys residue of apoC) + ATP + Bicarbonate -> ADP + Carboxybiotin-carboxyl-carrier protein + proton + hydrogenphosphate in the cytosol. biotin-carboxyl-carrier-protein:carbon-dioxide ligase (ADP-forming), encoded by (ERR1022471.contigs.RAST.CDS.1976 or ERR1022471.contigs.RAST.CDS.3428) and unknown gene and (ERR1022471.contigs.RAST.CDS.4043 or ERR1022471.contigs.RAST.CDS.3322) and (ERR1022471.contigs.RAST.CDS.3429 or ERR1022471.contigs.RAST.CDS.1978).

Genes: ERR1022471.contigs.RAST.CDS.1008, ERR1022471.contigs.RAST.CDS.1976, ERR1022471.contigs.RAST.CDS.3428, ERR1022471.contigs.RAST.CDS.4043, ERR1022471.contigs.RAST.CDS.3322, ERR1022471.contigs.RAST.CDS.3429, ERR1022471.contigs.RAST.CDS.1978, ERR1022471.contigs.RAST.CDS.1006, ERR1022471.contigs.RAST.CDS.1007